Organism: Cenchrus purpureus
Source: MapMan bin assignment (PLAZA 5.0)

Genes assigned to this bin (7):
GWHGAORA004535, GWHGAORA005955, GWHGAORA009031, GWHGAORA039347, GWHGAORA039385, GWHGAORA047273, GWHGAORA049918

MapMan bin: Lipid metabolism > lipid droplet-associated activities > associated factor (LDAP)
Identifier: 5.9.5
Parent bin: Lipid metabolism > lipid droplet-associated activities
